# Gprc6a
Organism: Mus musculus (translated from human by orthology)
Evidence: text mining, prediction, high-throughput screens or automatic expansion of pathway diagrams; not curated as such by hand
Identifier: Q8K4Z6
Protein name: G protein-coupled receptor family C group 6 member A

Text-mined or predicted regulation:
1. Transcription factors without a cited paper, each regulates transcription of Gprc6a: Ctcf, E2f1, Fos [PAZAR, DoRothEA confidence D]